L-valine biosynthesis in Hallella colorans

Class: Amino-acid biosynthesis. Proteins placed by automatic annotation (unreviewed entries).

Sub-pathway: L-valine from pyruvate
Step 4 of 4: branched-chain-amino-acid transaminase (EC 2.6.1.42). Genes: C7379_107102 (A0A2U0UBY1)
  L-isoleucine + 2-oxoglutarate = (S)-3-methyl-2-oxopentanoate + L-glutamate [RHEA:24801]
  L-valine + 2-oxoglutarate = 3-methyl-2-oxobutanoate + L-glutamate [RHEA:24813]
  L-leucine + 2-oxoglutarate = 4-methyl-2-oxopentanoate + L-glutamate [RHEA:18321]
